Organism: Oryza sativa ssp. japonica
Source: MapMan bin assignment (PLAZA 5.0)

Systemic signalling (5):
LOC107278581, LOC4325091, LOC4350138, LOC4352873, OsCEP7

Nitrate system (10):
LOC107277478, LOC4324249, LOC4327787, LOC4328051, LOC4328052, LOC4329861, LOC4336175, LOC4344690, LOC4349394, LOC9271131

Nitrate (5):
LOC4345795, LOC4330867, LOC4330835, LOC4345798, LOC4326014

Ammonium (7):
- LOC4339561 (glutamate synthase 2 [NADH], chloroplastic-like)
- LOC4333896 (glutamine synthetase cytosolic isozyme 1-3-like)
- LOC4324398 (glutamate synthase 1 [NADH], chloroplastic-like)
- LOC4332108 (glutamine synthetase cytosolic isozyme 1-2-like)
- LOC4337272 (glutamine synthetase, chloroplastic-like)
- LOC4330649 (glutamine synthetase cytosolic isozyme 1-1-like)
- LOC4344164 (ferredoxin-dependent glutamate synthase, chloroplastic-like)

Glutamate deamination (6):
LOC4324672, LOC4330164, LOC4334405, LOC4336554, LOC4342799, Os01g0358900

Aspartate aminotransferase (4):
LOC4325621, LOC4328828, LOC4331017, LOC4341252

MapMan bin: Nutrient uptake > nitrogen assimilation
Identifier: 25.1
Parent bin: Nutrient uptake
Child terms with annotated genes: Nutrient uptake > nitrogen assimilation > systemic nitrogen signalling (5); Nutrient uptake > nitrogen assimilation > nitrate uptake system (10); Nutrient uptake > nitrogen assimilation > nitrate assimilation (5); Nutrient uptake > nitrogen assimilation > ammonium assimilation (7); Nutrient uptake > nitrogen assimilation > glutamate deamination (6); Nutrient uptake > nitrogen assimilation > aspartate aminotransferase (4)
